A KEGG organism pathway
Organism: Penicillium rubens (Eukaryotes > Fungi > Ascomycetes > Eurotiomycetes)
Genes are placed on KEGG's reference pathway by orthology. The organism may not use every step.

Genes:
- N7525_003218: uncharacterized protein [K01551; EC 7.3.2.7, 7.3.-.-]
- N7525_004977: uncharacterized protein [K03106; EC 3.6.5.4]
- N7525_008726: protein transport protein SEC61 subunit gamma and related proteins [K07342]
- N7525_010783: protein transport protein SEC61 subunit beta [K09481]
- N7525_001508: uncharacterized protein [K09490; EC 5.6.1.10]
- N7525_004790: protein transport protein SEC61 subunit alpha [K10956]
- N7525_003628: uncharacterized protein [K12272]
- N7525_000858: Signal peptidase I [K13280; EC 3.4.21.89]
- N7525_007514: uncharacterized protein [K13280; EC 3.4.21.89]
- N7525_011252: uncharacterized protein [K16365]
- N7525_002067: uncharacterized protein [K23387]

The pathway described above: Protein export - Penicillium rubens
KEGG pathway pcs03060
Class: Genetic Information Processing > Folding, sorting and degradation
